Transport, extracellular in Carnobacterium gallinarum DSM 4847 MT44
Subsystem of EMBL GEMs Carnobacterium gallinarum DSM 4847 MT44, a genome-scale metabolic model of Carnobacterium gallinarum DSM 4847 MT44. It holds 27 reactions and 20 genes.
The model file names no subsystems; reactions are grouped by the subsystem or pathway that their identifiers have in BiGG, VMH, KEGG or MetaCyc, so a group may be only a fragment of its pathway.

1. Acetaldehyde reversible transport (ACALDt)
   Acetaldehyde [extracellular space] <=> Acetaldehyde [cytosol]
   Genes: none (spontaneous)

2. L arganine reversible transport via proton symport (ARGt2r)
   L-Arginine [extracellular space] + H+ [extracellular space] => L-Arginine [cytosol] + H+ [cytosol]
   Genes: WP_034560267.1

3. Butyrate transport via proton symport, reversible (BUTt2r)
   Butyrate (n-C4:0) [extracellular space] + H+ [extracellular space] <=> Butyrate (n-C4:0) [cytosol] + H+ [cytosol]

4. Benzoate transport (diffusion) (BZt)
   Benzoate [extracellular space] <=> Benzoate [cytosol]
   Genes: none (spontaneous)

5. Lysine/Cadaverine antiporter (CADVt)
   1,5-Diaminopentane [cytosol] + H+ [extracellular space] + L-Lysine [extracellular space] => H+ [cytosol] + L-Lysine [cytosol] + 1,5-Diaminopentane [extracellular space]

6. Choline transport via proton symport (CHLt2)
   Choline [extracellular space] + H+ [extracellular space] <=> Choline [cytosol] + H+ [cytosol]

7. CO2 transporter via diffusion (CO2t)
   CO2 [extracellular space] <=> CO2 [cytosol]
   Genes: none (spontaneous)

8. Carnitine/butyrobetaine antiporter (CRNt7)
   Gamma-butyrobetaine [cytosol] + L-Carnitine [extracellular space] => L-Carnitine [cytosol] + Gamma-butyrobetaine [extracellular space]

9. Deoxyribose transport via ABC system (DRIBabc)
   ATP [cytosol] + H2O [cytosol] + Deoxyribose [extracellular space] => ADP [cytosol] + H+ [cytosol] + Phosphate [cytosol] + Deoxyribose [cytosol]
   Genes: WP_034562122.1 and WP_034562123.1 and WP_034562124.1 and WP_034562125.1

10. Ethanolamine transport via diffusion  extracellular (ETHAt)
   Ethanolamine [extracellular space] <=> Ethanolamine [cytosol]

11. Glycerol transport via channel (GLYCt)
   Glycerol [cytosol] <=> Glycerol [extracellular space]
   Genes: WP_034559137.1

12. Guanine reversible transport via proton symport (GUAt2r)
   Guanine [extracellular space] + H+ [extracellular space] => Guanine [cytosol] + H+ [cytosol]
   Genes: WP_034559031.1

13. H2O transport via diffusion (H2Ot)
   H2O [extracellular space] <=> H2O [cytosol]
   Genes: WP_034562091.1 (can also be spontaneous)

14. H2St
   Hydrogen sulfide [extracellular space] <=> Hydrogen sulfide [cytosol]
   Genes: none (spontaneous)

15. Hypoxanthine reversible transport via proton symport (HXANt2r)
   H+ [extracellular space] + Hypoxanthine [extracellular space] => H+ [cytosol] + Hypoxanthine [cytosol]
   Genes: WP_034559031.1

16. Potassium reversible transport  via proton symport (Kt2r)
   H+ [extracellular space] + Potassium [extracellular space] => H+ [cytosol] + Potassium [cytosol]
   Genes: WP_034562906.1 or (WP_034558471.1 and WP_034558844.1)

17. Sodium proton antiporter  HNA is 11 (NAt3_1)
   Sodium [cytosol] + H+ [extracellular space] => H+ [cytosol] + Sodium [extracellular space]
   Genes: WP_034564875.1 or WP_051933865.1

18. Sodium proton antiporter (H:NA is 1.5) (NAt3_15)
   2 Sodium [cytosol] + 3 H+ [extracellular space] => 3 H+ [cytosol] + 2 Sodium [extracellular space]
   Genes: WP_034564317.1

19. Ammonia reversible transport (NH4t)
   Ammonium [extracellular space] <=> Ammonium [cytosol]
   Genes: WP_034564073.1 (can also be spontaneous)

20. NMN permease (NMNP)
   NMN [extracellular space] => NMN [cytosol]
   Genes: WP_034560428.1

21. O2 transport  diffusion (O2t)
   O2 [extracellular space] <=> O2 [cytosol]
   Genes: none (spontaneous)

22. L proline reversible transport via proton symport (PROt2r)
   H+ [extracellular space] + L-Proline [extracellular space] <=> H+ [cytosol] + L-Proline [cytosol]
   Genes: WP_034563130.1

23. Putrescine/ornithine antiporter (PTRCORNt7)
   Ornithine [cytosol] + Putrescine [extracellular space] <=> Putrescine [cytosol] + Ornithine [extracellular space]
   Genes: WP_034564111.1

24. Spermidine transport out via proton antiport (SPMDt3)
   Spermidine [cytosol] + H+ [extracellular space] => H+ [cytosol] + Spermidine [extracellular space]
   Genes: WP_034562135.1

25. L sorbose reversible transport (SRB_Lt)
   L Sorbose [extracellular space] <=> L Sorbose [cytosol]

26. Succinate transport via proton symport (SUCCt2r)
   H+ [extracellular space] + Succinate [extracellular space] <=> H+ [cytosol] + Succinate [cytosol]
   Genes: WP_034559127.1

27. Thiamine transport in via proton symport (THMt2)
   H+ [extracellular space] + Thiamin [extracellular space] => H+ [cytosol] + Thiamin [cytosol]

Genes: WP_034560267.1, WP_034562122.1, WP_034562123.1, WP_034562124.1, WP_034562125.1, WP_034559137.1, WP_034559031.1, WP_034562091.1, WP_034562906.1, WP_034558471.1, WP_034558844.1, WP_034564875.1, WP_051933865.1, WP_034564317.1, WP_034564073.1, WP_034560428.1, WP_034563130.1, WP_034564111.1, WP_034562135.1, WP_034559127.1